Organism: Domibacillus epiphyticus. Proteins placed by automatic annotation (unreviewed entries).

Member: pyridoxal 5'-phosphate synthase (glutamine hydrolyzing) (EC 4.3.3.6). Genes: pdxS (BTO28_10515, A0A1V2A719)
  aldehydo-D-ribose 5-phosphate + D-glyceraldehyde 3-phosphate + L-glutamine = pyridoxal 5'-phosphate + L-glutamate + phosphate + 3 H2O + H(+) [RHEA:31507]
Member: pyridoxal 5'-phosphate synthase (glutamine hydrolyzing) (EC 4.3.3.6); glutaminase (EC 3.5.1.2). Genes: pdxT (BTO28_10510, A0A1V2A710)
  aldehydo-D-ribose 5-phosphate + D-glyceraldehyde 3-phosphate + L-glutamine = pyridoxal 5'-phosphate + L-glutamate + phosphate + 3 H2O + H(+) [RHEA:31507]
  L-glutamine + H2O = L-glutamate + NH4(+) [RHEA:15889]

Pathway: pyridoxal 5'-phosphate biosynthesis (cofactor biosynthesis) in Domibacillus epiphyticus.
